MapMan bin: Enzyme classification > EC_6 ligases > EC_6.4 ligase forming carbon-carbon bond
Species: Lonicera japonica
Database: MapMan bin assignment (PLAZA 5.0)
Identifier: 50.6.4
Parent bin: Enzyme classification > EC_6 ligases

Genes assigned to this bin (3):
- Lj6A707T49
- Lj3A846T60
- Lj1P50T55
